L-proline biosynthesis in Dyella telluris

Class: Amino-acid biosynthesis. Proteins placed by automatic annotation (unreviewed entries).

Sub-pathway: L-glutamate 5-semialdehyde from L-glutamate
Step 1 of 2: glutamate 5-kinase (EC 2.7.2.11). Genes: proB (H8F01_16060, A0A7G8Q1E1)
  L-glutamate + ATP = L-glutamyl 5-phosphate + ADP [RHEA:14877]
Step 2 of 2: glutamate-5-semialdehyde dehydrogenase (EC 1.2.1.41). Genes: proA (H8F01_16065, A0A7G8Q1E2)
  L-glutamate 5-semialdehyde + phosphate + NADP(+) = L-glutamyl 5-phosphate + NADPH + H(+) [RHEA:19541]

Sub-pathway: L-proline from L-glutamate 5-semialdehyde
Step 1 of 1: pyrroline-5-carboxylate reductase (EC 1.5.1.2). Genes: proC (H8F01_14470, A0A7G8Q0K4)
  L-proline + NAD(+) = (S)-1-pyrroline-5-carboxylate + NADH + 2 H(+) [RHEA:14105]
  L-proline + NADP(+) = (S)-1-pyrroline-5-carboxylate + NADPH + 2 H(+) [RHEA:14109]
